# CEND1
Organism: Homo sapiens
Evidence: text mining, prediction, high-throughput screens or automatic expansion of pathway diagrams; not curated as such by hand
Identifier: Q8N111
Protein name: Cell cycle exit and neuronal differentiation protein 1

Text-mined or predicted regulation:
1. SP1 (Transcription factor Sp1) induces transcription of CEND1 [ExTRI, GEREDB; PMID 16181419]
2. Transcription factors without a cited paper, each regulates transcription of CEND1: CTCF, EGR1 [PAZAR, DoRothEA confidence D]